Pathway: RNA polymerase - Neomicrococcus aestuarii
KEGG pathway nae03020
Organism: Neomicrococcus aestuarii (Prokaryotes > Bacteria > Actinomycetota > Neomicrococcus)
The steps and any description are KEGG's general ones. This genome's genes are matched to them by orthology.
Class: Genetic Information Processing > Transcription

Genes
* BHE16_11405: DNA-directed RNA polymerase subunit beta [K03043; EC 2.7.7.6]
* BHE16_11410: DNA-directed RNA polymerase subunit beta' [K03046; EC 2.7.7.6]
* BHE16_11565: DNA-directed RNA polymerase subunit alpha [K03040; EC 2.7.7.6]
* BHE16_02440: DNA-directed RNA polymerase subunit omega [K03060; EC 2.7.7.6]
